Pyridoxal 5'-phosphate salvage in Bradyrhizobium rifense

Class: Cofactor metabolism. Proteins placed by automatic annotation (unreviewed entries).

Sub-pathway: pyridoxal 5'-phosphate from pyridoxine 5'-phosphate
Step 1 of 1: pyridoxal 5'-phosphate synthase (EC 1.4.3.5). Genes: pdxH (FXB40_39825, A0A5D3K4A2)
  pyridoxine 5'-phosphate + O2 = pyridoxal 5'-phosphate + H2O2 [RHEA:15149]
  pyridoxamine 5'-phosphate + O2 + H2O = pyridoxal 5'-phosphate + H2O2 + NH4(+) [RHEA:15817]
